# RNA biosynthesis > RNA polymerase III-dependent transcription > TFIIIe transcription factor complex > component RPC34

Organism: Setaria italica
Source: MapMan bin assignment (PLAZA 5.0)

Genes assigned to this bin (4):
Seita.4G222800, Seita.7G290100, Seita.7G290200, Seita.4G222900

Identifier: 15.4.5.2
Parent bin: RNA biosynthesis > RNA polymerase III-dependent transcription > TFIIIe transcription factor complex
